D-ribose degradation in Cyclobacterium marinum DSM 745

Class: Carbohydrate metabolism. Proteins placed by automatic annotation (unreviewed entries).

Sub-pathway: D-ribose 5-phosphate from beta-D-ribopyranose
Step 2 of 2: ribokinase (EC 2.7.1.15). Genes: rbsK (Cycma_3197, G0J734)
  D-ribose + ATP = D-ribose 5-phosphate + ADP + H(+) [RHEA:13697]
